Organism: Medicago truncatula
Source: MtruncatulaCyc table of 20230103 (computationally predicted pathway/genome database)

Reaction steps:
1. propane-1,3-diamine + H2O + dioxygen => 3-aminopropanal + ammonium + hydrogen peroxide (EC 1.4.3.22)
   no enzyme is linked to this step in the database
2. 3-aminopropanal + NAD(P)+ + H2O => β-alanine + NAD(P)H + 2 H+ (EC 1.2.1.8)
   no enzyme is linked to this step in the database

Pathway name: β-alanine biosynthesis I

Identifier: PWY-3981
Synonyms: β-alanine biosynthesis from polyamines
Pathway class: β Alanine Biosynthesis
Linked pathways: spermidine -> spermidine biosynthesis I; β-alanine -> phosphopantothenate biosynthesis I
Evidence in the reference record: curator inference

Summary (from the reference record of this pathway):
General Background β-Alanine is a central component of pantothenate biosynthesis. In bacteria the synthesis of β-alanine occurs through the decarboxylation of L-aspartate (see β-alanine biosynthesis III). This route of biosynthesis however appears to be unique to prokaryotes and absent in eukaryotes. In several plants species as well as yeast β-alanine was shown to be derived from the degradation of polyamines such as spermine and spermidine. Radiotracer experiments in Zea mays showed that maize shoots can convert spermidine and spermine to β-alanine and its biosynthesis intermediate 1,3-diaminopropane. Similarly fruit pericarp discs of tomato (Lycopersicon esculentum) were shown to catabolize radiolabeled spermidine to putrescine and β-alanine.
